L-methionine biosynthesis via de novo pathway in Clostridium tetani E88

Class: Amino-acid biosynthesis. Proteins placed by automatic annotation (unreviewed entries).

Sub-pathway: L-homoserine from L-aspartate
Step 1 of 3: aspartate kinase (EC 2.7.2.4). Genes: CTC_02356 (Q891L5), CTC_01282 (Q895J1)
  L-aspartate + ATP = 4-phospho-L-aspartate + ADP [RHEA:23776]
Step 2 of 3: aspartate-semialdehyde dehydrogenase (EC 1.2.1.11). Genes: asd (CTC_02293, Q891S4)
  L-aspartate 4-semialdehyde + phosphate + NADP(+) = 4-phospho-L-aspartate + NADPH + H(+) [RHEA:24284]
Step 3 of 3: homoserine dehydrogenase (EC 1.1.1.3). Genes: CTC_02355 (Q891L6), CTC_00886 (Q896W0)
  L-homoserine + NADP(+) = L-aspartate 4-semialdehyde + NADPH + H(+) [RHEA:15761]

Sub-pathway: L-methionine from L-homocysteine (MetH route)
Step 1 of 1: methionine synthase (EC 2.1.1.13). Genes: CTC_01806 (Q893L2)
  (6S)-5-methyl-5,6,7,8-tetrahydrofolate + L-homocysteine = (6S)-5,6,7,8-tetrahydrofolate + L-methionine [RHEA:11172]
